L-methionine biosynthesis via salvage pathway in Mesorhizobium temperatum

Class: Amino-acid biosynthesis. Proteins placed by automatic annotation (unreviewed entries).

Sub-pathway: L-methionine from S-methyl-5-thio-alpha-D-ribose 1-phosphate
Step 1 of 6: S-methyl-5-thioribose-1-phosphate isomerase (EC 5.3.1.23). Genes: mtnA (CIT26_24935, A0A271LG87)
  5-(methylsulfanyl)-alpha-D-ribose 1-phosphate = 5-(methylsulfanyl)-D-ribulose 1-phosphate [RHEA:19989]
  5-deoxy-alpha-D-ribose 1-phosphate = 5-deoxy-D-ribulose 1-phosphate [RHEA:61296]
